One subsystem of EMBL GEMs Lysinimicrobium soli NBRC 109394, a genome-scale metabolic model of Lysinimicrobium soli NBRC 109394: 4 reactions and 4 genes.
The model file names no subsystems; reactions are grouped by the subsystem or pathway that their identifiers have in BiGG, VMH, KEGG or MetaCyc, so a group may be only a fragment of its pathway.

1. Adenylate kinase (Inorganic triphosphate), EC 2.7.4.3
   AMP + Inorganic triphosphate ⇌ ADP + Diphosphate  (cytosol)
   Genes: WP_062463053.1

2. CMP deaminase, EC 3.5.4.12
   CMP + H+ + H2O → Ammonium + UMP  (cytosol)
   Genes: WP_062464742.1

3. CTP synthase  NH3, EC 6.3.4.2
   ATP + Ammonium + UTP → ADP + CTP + 2 H+ + Phosphate  (cytosol)
   Genes: WP_062464855.1

4. 5-Methylcytosine aminohydrolase, EC 3.5.4.1
   H+ + H2O + 5-Methylcytosine ⇌ Ammonium + Thymine  (cytosol)
   Genes: WP_062463959.1

Subsystem: Nucleotide Metabolism